FMN biosynthesis in Puccinia graminis f. sp. tritici CRL 75-36-700-3

Class: Cofactor biosynthesis. Proteins placed by automatic annotation (unreviewed entries).

Other members. Genes: PGTG_11295 (E3KLF1)
